MapMan bin: Cellular respiration > oxidative phosphorylation > cytochrome c hemoprotein activity
Species: Solanum tuberosum
Database: MapMan bin assignment (Mercator4 v7, UniTato)
Identifier: 2.4.4
Parent bin: Cellular respiration > oxidative phosphorylation
Child terms with annotated genes: Cellular respiration > oxidative phosphorylation > cytochrome c hemoprotein activity > cytochrome c electron shuttle hemoprotein *(CytC) (2); Cellular respiration > oxidative phosphorylation > cytochrome c hemoprotein activity > CCM cytochrome c maturation system (system I) (10)

Cellular respiration > oxidative phosphorylation > cytochrome c hemoprotein activity > cytochrome c electron shuttle hemoprotein *(CytC) (2):
- Soltu.DM.01G042210
- Soltu.DM.11G015930

Cellular respiration > oxidative phosphorylation > cytochrome c hemoprotein activity > CCM cytochrome c maturation system (system I) (10):
Soltu.DM.03G008900, Soltu.DM.03G035310, Soltu.DM.04G003120, Soltu.DM.09G007250, Soltu.DM.09G007920, Soltu.DM.11G011020, Soltu.DM.11G011490, Soltu.DM.12G027560, Sotub01g018270, Sotub05g018260
